Pathway: Cutin, suberine and wax biosynthesis - Ketobacter alkanivorans
KEGG pathway kak00073
Organism: Ketobacter alkanivorans (Prokaryotes > Bacteria > other Gammaproteobacteria > Ketobacter)
Derived from the reference map by orthology, which does not show that the pathway is active here.
Class: Metabolism > Lipid metabolism

Reactions
Long-chain acyl-CoA + Primary alcohol => Wax ester. Long-chain acyl-CoA + Long-chain alcohol <=> CoA + Wax ester (R13459, EC 2.3.1.75). Catalysed by wax synthase / diacylglycerol O-acyltransferase: Kalk_16850, Kalk_17870, Kalk_18125.
Long-chain acyl-CoA => Long-chain alcohol. Long-chain acyl-CoA + 2 NADPH + 2 H+ <=> Long-chain alcohol + 2 NADP+ + CoA (R10104, EC 1.2.1.84). Catalysed by alcohol-forming fatty acyl-CoA reductase: Kalk_16855; alcohol-forming fatty acyl-CoA reductase: Kalk_12770.
